Cell cycle organisation > cytokinesis > phragmoplast disassembly
Oryza sativa Kitaake, MapMan bin assignment (PLAZA 5.0)

Identifier: 13.4.4
Parent bin: Cell cycle organisation > cytokinesis
Child terms with annotated genes: Cell cycle organisation > cytokinesis > phragmoplast disassembly > NACK-PQR signalling pathway (9); Cell cycle organisation > cytokinesis > phragmoplast disassembly > Katanin ATP-dependent microtubule severing complex (4)

Cell cycle organisation > cytokinesis > phragmoplast disassembly > NACK-PQR signalling pathway (9):
OsKitaake06g034000, OsKitaake09g083800, OsKitaake08g155300, OsKitaake10g171700, OsKitaake08g037400, OsKitaake06g038900, OsKitaake03g136400, OsKitaake01g185900, OsKitaake01g183500

Cell cycle organisation > cytokinesis > phragmoplast disassembly > Katanin ATP-dependent microtubule severing complex (4):
- OsKitaake01g348100
- OsKitaake04g309700
- OsKitaake01g281000
- OsKitaake10g144000
